Glycerolipid metabolism in Alkalibacterium pelagium DSM 19183
Subsystem of EMBL GEMs Alkalibacterium pelagium DSM 19183, a genome-scale metabolic model of Alkalibacterium pelagium DSM 19183. It holds 3 reactions and 4 genes.
The model file names no subsystems; reactions are grouped by the subsystem or pathway that their identifiers have in BiGG, VMH, KEGG or MetaCyc, so a group may be only a fragment of its pathway.

- D-Glyceraldehyde + H+ + Nicotinamide adenine dinucleotide phosphate - reduced => Glycerol + Nicotinamide adenine dinucleotide phosphate in the cytosol. Alcohol dehydrogenase  glycerol  NADP (EC 1.1.1.72), encoded by WP_091480069.1.
- ATP + Dihydroxyacetone => ADP + Dihydroxyacetone phosphate + H+ in the cytosol. Dihydroxyacetone kinase (EC 2.7.1.29), encoded by WP_091481536.1 or WP_091482125.1.
- D-Glyceraldehyde + H2O + Nicotinamide adenine dinucleotide => (R)-Glycerate + 2 H+ + Nicotinamide adenine dinucleotide - reduced in the cytosol. D-Glyceraldehyde dehydrogenase (EC 1.2.1.3), encoded by WP_091481095.1.

Genes: WP_091480069.1, WP_091481536.1, WP_091482125.1, WP_091481095.1